Organism: Secale cereale
Source: MapMan bin assignment (PLAZA 5.0)

Polynucleotide phosphorylase (1):
GWHGASIY008111

Exoribonuclease (1):
GWHGASIY000581

Endoribonuclease (1):
GWHGASIY039288

Exo-/endoribonuclease (1):
GWHGASIY031939

Endoribonuclease (3):
GWHGASIY023684 GWHGASIY024226 GWHGASIY024336

Exoribonuclease (1):
GWHGASIY039884

Endoribonuclease (4):
GWHGASIY019204, GWHGASIY025266, GWHGASIY019194, GWHGASIY018551

Endoribonuclease (2):
GWHGASIY013685, GWHGASIY013690

Endoribonuclease (2):
GWHGASIY015843, GWHGASIY011368

MapMan bin: RNA processing > organelle machinery > ribonuclease activities
Identifier: 16.11.1
Parent bin: RNA processing > organelle machinery
Child terms with annotated genes: RNA processing > organelle machinery > ribonuclease activities > polynucleotide phosphorylase (PNP) (1); RNA processing > organelle machinery > ribonuclease activities > exoribonuclease (RNase R) (1); RNA processing > organelle machinery > ribonuclease activities > endoribonuclease (RNase E) (1); RNA processing > organelle machinery > ribonuclease activities > exo-/endoribonuclease (RNase J) (1); RNA processing > organelle machinery > ribonuclease activities > endoribonuclease (CSP41) (3); RNA processing > organelle machinery > ribonuclease activities > exoribonuclease (ERIL) (1); RNA processing > organelle machinery > ribonuclease activities > endoribonuclease (MNU) (4); RNA processing > organelle machinery > ribonuclease activities > endoribonuclease (RNC3/4) (2); RNA processing > organelle machinery > ribonuclease activities > endoribonuclease (YbeY) (2)
